Organism: Mergibacter septicus 27517-4-I1, genome GCF_003265225.1 (Gammaproteobacteria); 1 of 12 orthologous groups of one pathway present.

- RibF1, FAD synthase (COG0196; EC 2.7.7.2): CEP47_RS01970 (WP_261919659.1, 317 aa)
Not found in this genome: ribA (COG0807), gch3 (COG2429), ArfB (COG1402), RibD1 (COG0117), RibD2 (COG1985), RibB (COG0108), RibE (COG0054), RibC (COG0307), RibCA (COG1731), RifK (COG1339), RibL (COG0615)

Pathway or system: Riboflavin/FAD biosynthesis.
